Sulfur relay system - Candidatus Chromulinivorax destructor
KEGG pathway cdes04122
Organism: Candidatus Chromulinivorax destructor (Prokaryotes > Bacteria > Bacteria incertae sedis > Chromulinivorax)
Genes are placed on KEGG's reference pathway by orthology. The organism may not use every step.
Only part of this genome's gene assignments is listed here.
Class: Genetic Information Processing > Folding, sorting and degradation

[Genes]
mnmA (C0J27_05165): tRNA-uridine 2-sulfurtransferase [K00566; EC 2.8.1.13]
